Protein neddylation in Fusarium austroafricanum

Class: Protein modification. Proteins placed by automatic annotation (unreviewed entries).

Other members. Genes: F53441_12675 (A0A8H4NN41), F53441_3559 (A0A8H4P1Q9)
